AGORA2 Acetivibrio ethanolgignens ACET 33324: Citric acid cycle
Organism: Acetivibrio ethanolgignens ACET 33324
10 reactions and 9 genes.

reaction | equation | compartment | EC | gene rule | PMID
CITL: Citrate Lyase | Citrate → Acetate + Oxaloacetate | cytosol | 4.1.3.6 | ASU35_RS13270 or ASU35_RS13265 or ASU35_RS13275 | -
OAASr: Oxaloacetate synthase, reversible | Citrate + CoA + H+ ⇌ Acetyl-CoA + H2O + Oxaloacetate | cytosol | 2.3.3.1, 2.3.3.3, 4.1.3.7 | ASU35_RS00080 | -
PPCKr: phosphoenolpyruvate carboxykinase | ATP + Oxaloacetate ⇌ ADP + CO2 + Phosphoenolpyruvate | cytosol | 4.1.1.49 | ASU35_RS17005 | -
ICDHx: isocitrate dehydrogenase NAD | Isocitrate + NAD+ ⇌ 2-Oxoglutarate + CO2 + NADH | cytosol | 1.1.1.41 | ASU35_RS13625 | -
FRD2: fumarate reductase | Fumarate + Menaquinol 8 → Menaquinone 8 + Succinate | cytosol | 1.3.99.1 | unknown gene and ASU35_RS13450 and unknown genes | -
SUCD1: succinate dehydrogenase | FAD + Succinate ⇌ FADH2 + Fumarate | cytosol | 1.3.5.2 | ASU35_RS13450 | -
FRD3: fumarate reductase | 2-Demethylmenaquinol 8 + Fumarate → 2-Demethylmenaquinone 8 + Succinate | cytosol | 1.3.99.1 | unknown genes and ASU35_RS13450 | -
SUCDi: succinate dehydrogenase (irreversible) | Ubiquinone-8 + Succinate → Fumarate + Ubiquinol-8 | cytosol | 1.3.5.2 | unknown gene and ASU35_RS13450 and unknown genes | -
FRD7: fumarate reductase | Fumarate + Ubiquinol-8 → Ubiquinone-8 + Succinate | cytosol | 1.3.99.1 | - | -
FUM: Fumarase | Fumarate + H2O ⇌ L-malate | cytosol | 4.2.1.2 | ASU35_RS10325 or ASU35_RS10330 | -

Genes: ASU35_RS13270, ASU35_RS13265, ASU35_RS13275, ASU35_RS13450, ASU35_RS10325, ASU35_RS10330, ASU35_RS13625, ASU35_RS00080, ASU35_RS17005